AGORA2 Methyloversatilis universalis EHg5: Glutamate metabolism
Organism: Methyloversatilis universalis EHg5
8 reactions and 16 genes.
Reactions are grouped by the subsystem they have in other AGORA2 strains.

1. D-Glutamate hydro-lyase (cyclizing) (GLUHL)
   D-Glutamate ⇌ 5-Oxo-D-proline + H2O  (cytoplasm)
   Genes: METUNV2_RS0113240 or WP_018229947.1

2. glutamate racemase (GLUR), EC 5.1.1.3
   D-Glutamate ⇌ L-glutamate  (cytoplasm)
   Genes: 999628.3.766.peg

3. ATP:L-glutamate 1-phosphotransferase (G1PT)
   ATP + L-glutamate + H+ ⇌ ADP + L-Glutamyl 1-phosphate  (cytoplasm)
   Genes: WP_018230280.1 or METUNV2_RS0114955

4. Glutamine Synthetase (GLNS), EC 6.3.1.2
   ATP + L-glutamate + Ammonium → ADP + L-glutamine + H+ + phosphate  (cytoplasm)
   Genes: 999628.3.334_18.peg or 999628.3.872_18.peg

5. L-Glutamate:NADP+ oxidoreductase (transaminating) (GLUOX), EC 1.4.1.13
   2 L-glutamate + NADP+ ⇌ 2-Oxoglutarate + L-glutamine + H+ + NADPH  (cytoplasm)
   Genes: METUNV2_RS0116795 and (METUNV2_RS0116800 or METUNV2_RS0101735)

6. glutamate dehydrogenase (NADP) (GLUDy), EC 1.4.1.4
   L-glutamate + H2O + NADP+ ⇌ 2-Oxoglutarate + H+ + NADPH + Ammonium  (cytoplasm)
   Genes: 999628.3.1472_8.peg

7. glutamate synthase (NADH2) (GLUSx), EC 1.4.1.13
   2-Oxoglutarate + L-glutamine + H+ + NADH → 2 L-glutamate + NAD+  (cytoplasm)
   Genes: 999628.3.3270_2.peg or 999628.3.3271_1.peg or 999628.3.336_4.peg or 999628.3.337_1.peg

8. Glutamate Decarboxylase (GLUDC), EC 4.1.1.15
   L-glutamate + H+ → 4-Aminobutanoate + CO2  (cytoplasm)
   Genes: METUNV2_RS0117500

Genes: WP_018230280.1, METUNV2_RS0114955, 999628.3.334_18.peg, 999628.3.872_18.peg, METUNV2_RS0117500, 999628.3.1472_8.peg, METUNV2_RS0113240, WP_018229947.1, METUNV2_RS0116795, METUNV2_RS0116800, METUNV2_RS0101735, 999628.3.766.peg, 999628.3.3270_2.peg, 999628.3.3271_1.peg, 999628.3.336_4.peg, 999628.3.337_1.peg